Phospholipid metabolism in Campylobacter hominis ATCC BAA-381

Class: Lipid metabolism. Proteins placed by automatic annotation (unreviewed entries).

Member: acyl phosphate:glycerol-3-phosphate acyltransferase (EC 2.3.1.275). Genes: plsY (CHAB381_1504, A7I3E8)
  an acyl phosphate + sn-glycerol 3-phosphate = a 1-acyl-sn-glycero-3-phosphate + phosphate [RHEA:34075]
